UMP biosynthesis via de novo pathway in Desulfitobacterium dehalogenans ATCC 51507

Class: Pyrimidine metabolism. Proteins placed by automatic annotation (unreviewed entries).

Sub-pathway: (S)-dihydroorotate from bicarbonate
Step 1 of 3: carbamoyl-phosphate synthase (glutamine-hydrolyzing) (EC 6.3.5.5); glutaminase (EC 3.5.1.2). Genes: carA (Desde_3387, I4ACI8)
  hydrogencarbonate + L-glutamine + 2 ATP + H2O = carbamoyl phosphate + L-glutamate + 2 ADP + phosphate + 2 H(+) [RHEA:18633]
  L-glutamine + H2O = L-glutamate + NH4(+) [RHEA:15889]
Step 1 of 3: carbamoyl-phosphate synthase (glutamine-hydrolyzing) (EC 6.3.5.5); carbamoyl-phosphate synthase (ammonia) (EC 6.3.4.16). Genes: Desde_0350 (I4A4D4), carB (Desde_3386, I4ACI7)
  hydrogencarbonate + L-glutamine + 2 ATP + H2O = carbamoyl phosphate + L-glutamate + 2 ADP + phosphate + 2 H(+) [RHEA:18633]
  hydrogencarbonate + NH4(+) + 2 ATP = carbamoyl phosphate + 2 ADP + phosphate + 2 H(+) [RHEA:18029]
Step 2 of 3: aspartate carbamoyltransferase (EC 2.1.3.2). Genes: pyrB (Desde_3389, I4ACJ0)
  carbamoyl phosphate + L-aspartate = N-carbamoyl-L-aspartate + phosphate + H(+) [RHEA:20013]
Step 3 of 3: dihydroorotase (EC 3.5.2.3). Genes: pyrC (Desde_3388, I4ACI9)
  (S)-dihydroorotate + H2O = N-carbamoyl-L-aspartate + H(+) [RHEA:24296]

Sub-pathway: orotate from (S)-dihydroorotate (NAD(+) route)
Step 1 of 1: dihydroorotate dehydrogenase (NAD(+)) (EC 1.3.1.14). Genes: pyrD (Desde_3384, I4ACI5)
  (S)-dihydroorotate + NAD(+) = orotate + NADH + H(+) [RHEA:13513]
  (S)-dihydroorotate + A = orotate + AH2 [RHEA:18073]

Sub-pathway: UMP from orotate
Step 1 of 2: orotate phosphoribosyltransferase (EC 2.4.2.10). Genes: pyrE (Desde_3382, I4ACI3)
  orotidine 5'-phosphate + diphosphate = orotate + 5-phospho-alpha-D-ribose 1-diphosphate [RHEA:10380]
Step 2 of 2: orotidine-5'-phosphate decarboxylase (EC 4.1.1.23). Genes: pyrF (Desde_3383, I4ACI4)
  orotidine 5'-phosphate + H(+) = UMP + CO2 [RHEA:11596]
